Organism: Nocardia aurantiaca. Proteins placed by automatic annotation (unreviewed entries).

Sub-pathway: (S)-dihydroorotate from bicarbonate
Step 1 of 3: carbamoyl-phosphate synthase (glutamine-hydrolyzing) (EC 6.3.5.5); glutaminase (EC 3.5.1.2). Genes: carA (GLP40_19935, A0A6I3L326)
  hydrogencarbonate + L-glutamine + 2 ATP + H2O = carbamoyl phosphate + L-glutamate + 2 ADP + phosphate + 2 H(+) [RHEA:18633]
  L-glutamine + H2O = L-glutamate + NH4(+) [RHEA:15889]
Step 1 of 3: carbamoyl-phosphate synthase (glutamine-hydrolyzing) (EC 6.3.5.5); carbamoyl-phosphate synthase (ammonia) (EC 6.3.4.16). Genes: carB (GLP40_19940, A0A6I3L353)
  hydrogencarbonate + L-glutamine + 2 ATP + H2O = carbamoyl phosphate + L-glutamate + 2 ADP + phosphate + 2 H(+) [RHEA:18633]
  hydrogencarbonate + NH4(+) + 2 ATP = carbamoyl phosphate + 2 ADP + phosphate + 2 H(+) [RHEA:18029]
Step 2 of 3: aspartate carbamoyltransferase (EC 2.1.3.2). Genes: pyrB (GLP40_19920, A0A6I3KZU8)
  carbamoyl phosphate + L-aspartate = N-carbamoyl-L-aspartate + phosphate + H(+) [RHEA:20013]
Step 3 of 3: dihydroorotase (EC 3.5.2.3). Genes: pyrC (GLP40_19925, A0A6I3KY56)
  (S)-dihydroorotate + H2O = N-carbamoyl-L-aspartate + H(+) [RHEA:24296]

Sub-pathway: orotate from (S)-dihydroorotate (quinone route)
Step 1 of 1: dihydroorotate dehydrogenase (quinone) (EC 1.3.5.2). Genes: pyrD (GLP40_29715, A0A6I3L9K7)
  (S)-dihydroorotate + a quinone = orotate + a quinol [RHEA:30187]

Sub-pathway: UMP from orotate
Step 1 of 2: orotate phosphoribosyltransferase (EC 2.4.2.10). Genes: pyrE (GLP40_18895, A0A6I3KYX4)
  orotidine 5'-phosphate + diphosphate = orotate + 5-phospho-alpha-D-ribose 1-diphosphate [RHEA:10380]
Step 2 of 2: orotidine-5'-phosphate decarboxylase (EC 4.1.1.23). Genes: pyrF (GLP40_19945, A0A6I3L3C3)
  orotidine 5'-phosphate + H(+) = UMP + CO2 [RHEA:11596]

Pathway: UMP biosynthesis via de novo pathway (pyrimidine metabolism) in Nocardia aurantiaca.
